Iron-sulfur cluster biosynthesis in Rickettsia philipii str. 364D

Class: Cofactor biosynthesis. Proteins placed by automatic annotation (unreviewed entries).

Member: cysteine desulfurase (EC 2.8.1.7). Genes: iscS (RSA_04065, H6PU18)
  (sulfur carrier)-H + L-cysteine = (sulfur carrier)-SH + L-alanine [RHEA:43892]
